Golgi Cisternae Pericentriolar Stack Reorganization

Organism: Saccharomyces cerevisiae
Source: Reactome R-SCE-162658; GO: Golgi inheritance (GO:0048313)

Inferred computationally, by protein orthology, from the curated human pathway; names of forms and residue numbers follow that pathway's proteins.

Evidence (PubMed): 15232108, 15678101, 11408587, 18385516, 12839990, 10679020, 11739401, 9458043, 16533948, 17182854, 11285137, 20083603, 11447294, 20937827, 15576368, 18434598, 17431394, 12695496, 12015985, 9753325

Part of: Mitotic Prophase

Steps:

(1) PLK1 phosphorylates GORASP1
Equation: ATP [cytosol] + p-T216,S274,S373-GORASP1:p-S37-GOLGA2:p-RAB1:GTP:p-T210-PLK1 [Golgi membrane] -> p-T216,S189,S274,S373-GORASP1:p-S37-GOLGA2:p-RAB1:GTP:p-T210-PLK1 [Golgi membrane] + ADP [cytosol]
Catalysed by: p-T216,S274,S373-GORASP1:p-S37-GOLGA2:p-RAB1:GTP:p-T210-PLK1 [Golgi membrane], protein serine/threonine kinase activity (active unit: p-T210-PLK1 (CDC5)) (EC 2.7.11.-)
Where:
  p-T216,S274,S373-GORASP1:p-S37-GOLGA2:p-RAB1:GTP:p-T210-PLK1 = complex of p-T210-PLK1 (CDC5), p-T216,S274,S373-GORASP1:p-S37-GOLGA2:p-RAB1:GTP
  p-T210-PLK1 (CDC5): with O-phospho-L-threonine at 210
  p-T216,S274,S373-GORASP1:p-S37-GOLGA2:p-RAB1:GTP = complex of p-RAB1:GTP, phospho-GRH1 {O-phospho-L-threonine at 216, O-phospho-L-serine at 274, O-phospho-L-serine at 373}, Ghost homologue of p-S37-GOLGA2
  p-RAB1:GTP = complex of p-RAB1, GTP
  p-RAB1 = any of p-T195-RAB1A (YPT1), p-T191-RAB1B (YPT1)
  p-T195-RAB1A (YPT1): with O-phospho-L-threonine at 195
  p-T191-RAB1B (YPT1): with O-phospho-L-threonine at 191
  p-T216,S189,S274,S373-GORASP1:p-S37-GOLGA2:p-RAB1:GTP:p-T210-PLK1 = complex of p-RAB1:GTP, phospho-GRH1 {O-phospho-L-serine at 189, O-phospho-L-threonine at 216, O-phospho-L-serine at 274, O-phospho-L-serine at 373}, p-T210-PLK1 (CDC5), Ghost homologue of p-S37-GOLGA2
Evidence (PubMed): 15678101, 12839990, 11447294, 20937827

Participating genes (3): CDC5, GRH1, YPT1